Mannose type O-glycan biosynthesis in Saccharomyces cerevisiae S288C
Subsystem of ecMitoYeast_batch (mitoYeast-GEM), a genome-scale metabolic model of Saccharomyces cerevisiae S288C. It holds 5 reactions and 5 genes.

1. dolichyl-phosphate-mannose--protein mannosyltransferase (arm)
   dolichyl D-mannosyl phosphate → pmet_r_0362  (endoplasmic reticulum)
   Genes: (PMT2 [YAL023C] and PMT1 [YDL095W]) or PMT5 [YDL093W] or PMT4 [YJR143C] or PMT3 [YOR321W]

2. dolichyl-phosphate-mannose--protein mannosyltransferase (No1)
   0.05176 holo_prot_P31382 [cytoplasm] + 0.05176 holo_prot_P33775 [cytoplasm] + pmet_r_0362 [endoplasmic reticulum] → dolichyl phosphate [endoplasmic reticulum] + H+ [endoplasmic reticulum] + mannan [endoplasmic reticulum]
   Genes: PMT2 [YAL023C] and PMT1 [YDL095W]

3. dolichyl-phosphate-mannose--protein mannosyltransferase (No2)
   3.91788e-06 holo_prot_P52867 [cytoplasm] + pmet_r_0362 [endoplasmic reticulum] → dolichyl phosphate [endoplasmic reticulum] + H+ [endoplasmic reticulum] + mannan [endoplasmic reticulum]
   Genes: PMT5 [YDL093W]

4. dolichyl-phosphate-mannose--protein mannosyltransferase (No3)
   0.05176 holo_prot_P46971 [cytoplasm] + pmet_r_0362 [endoplasmic reticulum] → dolichyl phosphate [endoplasmic reticulum] + H+ [endoplasmic reticulum] + mannan [endoplasmic reticulum]
   Genes: PMT4 [YJR143C]

5. dolichyl-phosphate-mannose--protein mannosyltransferase (No4)
   0.05176 holo_prot_P47190 [cytoplasm] + pmet_r_0362 [endoplasmic reticulum] → dolichyl phosphate [endoplasmic reticulum] + H+ [endoplasmic reticulum] + mannan [endoplasmic reticulum]
   Genes: PMT3 [YOR321W]

Genes: PMT2, PMT1, PMT5, PMT4, PMT3